Vitamins and Cofactor Biosynthesis in Chlamydia felis Fe C 56
Subsystem of EMBL GEMs Chlamydia felis Fe C 56, a genome-scale metabolic model of Chlamydia felis Fe C 56. It holds 8 reactions and 5 genes.
The model file names no subsystems; reactions are grouped by the subsystem or pathway that their identifiers have in BiGG, VMH, KEGG or MetaCyc, so a group may be only a fragment of its pathway.

1. Futalosine synthase (FUTS)
   Chorismate + H+ + IMP + Phosphoenolpyruvate → CO2 + 2 Phosphate + Pyruvate + Futalosine  (cytosol)

2. Futalosine hydrolase (FUTH), EC 3.2.2.26
   H2O + Futalosine → Hypoxanthine + De-hypoxanthine futalosine  (cytosol)

3. Dehypoxanthinylfutalosine cyclase (DHXFUTC)
   2 S-Adenosyl-L-methionine + 2 Flavodoxin reduced + De-hypoxanthine futalosine → 2 5'-Deoxyadenosine + 2 Flavodoxin semi oxidized + 2 L-Methionine + Cyclic de-hypoxanthine futalosine  (cytosol)
   Genes: WP_011457716.1 or WP_011458326.1

4. 1,4-dihydroxy-6-naphthoate synthase (DHNAS)
   Cyclic de-hypoxanthine futalosine → 1,4-Dihydroxy-2-naphthoate + D-Glyceraldehyde  (cytosol)
   Genes: WP_011458177.1

5. Hydroxymethylpyrimidine kinase (CTP) (HMPK2)
   4-Amino-5-hydroxymethyl-2-methylpyrimidine + CTP → 4-Amino-2-methyl-5-phosphomethylpyrimidine + CDP + H+  (cytosol)
   Genes: WP_041468107.1

6. Hydroxymethylpyrimidine kinase (UTP) (HMPK3)
   4-Amino-5-hydroxymethyl-2-methylpyrimidine + UTP → 4-Amino-2-methyl-5-phosphomethylpyrimidine + H+ + UDP  (cytosol)
   Genes: WP_041468107.1

7. Hydroxymethylpyrimidine kinase (GTP) (HMPK4)
   4-Amino-5-hydroxymethyl-2-methylpyrimidine + GTP → 4-Amino-2-methyl-5-phosphomethylpyrimidine + GDP + H+  (cytosol)
   Genes: WP_041468107.1

8. Protoporphyrinogen oxidase (anaerobic, FAD) (PPPGO4)
   3 Flavin adenine dinucleotide oxidized + Protoporphyrinogen IX → 3 Flavin adenine dinucleotide reduced + Protoporphyrin  (cytosol)
   Genes: WP_011457693.1

Genes: WP_011458177.1, WP_011457716.1, WP_011458326.1, WP_041468107.1, WP_011457693.1